Glycerol degradation via glycerol kinase pathway in Profundibacter amoris

Class: Polyol metabolism. Proteins placed by automatic annotation (unreviewed entries).

Sub-pathway: sn-glycerol 3-phosphate from glycerol
Step 1 of 1: glycerol kinase (EC 2.7.1.30). Genes: glpK (BAR1_15370, A0A347UK14)
  glycerol + ATP = sn-glycerol 3-phosphate + ADP + H(+) [RHEA:21644]
